A KEGG organism pathway
Organism: Shinella zoogloeoides (Prokaryotes > Bacteria > Alphaproteobacteria > Shinella)
The steps and any description are KEGG's general ones. This genome's genes are matched to them by orthology.

## Reaction sequence 1
Step 1: (S)-Malate <=> Pyruvate + CO2. (S)-Malate + NADP+ <=> Pyruvate + CO2 + NADPH + H+ (R00216, EC 1.1.1.40). Catalysed by malate dehydrogenase (oxaloacetate-decarboxylating)(NADP+): K8M09_00120, K8M09_09095.
Step 2: Pyruvate => Phosphoenolpyruvate. ATP + Pyruvate + Orthophosphate <=> AMP + Phosphoenolpyruvate + Diphosphate (R00206, EC 2.7.9.1). Catalysed by pyruvate, orthophosphate dikinase: ppdK (K8M09_03920).

## Reaction sequence 2 (genes listed for only part of it)
Step 1: CO2 + D-Ribulose 1,5-bisphosphate => 3-Phospho-D-glycerate. Reaction R00024. No gene is listed for this step.
Step 2: 3-Phospho-D-glycerate => 3-Phospho-D-glyceroyl phosphate. ATP + 3-Phospho-D-glycerate <=> ADP + 3-Phospho-D-glyceroyl phosphate (R01512, EC 2.7.2.3). Catalysed by phosphoglycerate kinase: K8M09_13560.
Step 3: 3-Phospho-D-glyceroyl phosphate => D-Glyceraldehyde 3-phosphate. D-Glyceraldehyde 3-phosphate + Orthophosphate + NAD+ <=> 3-Phospho-D-glyceroyl phosphate + NADH + H+ (R01061, EC 1.2.1.12). Catalysed by glyceraldehyde 3-phosphate dehydrogenase (phosphorylating): gap (K8M09_07370), gap (K8M09_13555).
Step 4: D-Glyceraldehyde 3-phosphate <=> Glycerone phosphate (R01015, EC 5.3.1.1). Catalysed by triosephosphate isomerase (TIM): tpiA (K8M09_08395).
Step 5: D-Glyceraldehyde 3-phosphate + Glycerone phosphate => D-Fructose 1,6-bisphosphate. D-Fructose 1,6-bisphosphate <=> Glycerone phosphate + D-Glyceraldehyde 3-phosphate (R01068, EC 4.1.2.13). Catalysed by fructose-bisphosphate aldolase, class II: fba (K8M09_20445).
Step 6: D-Fructose 1,6-bisphosphate => D-Fructose 6-phosphate. Reaction R00762. No gene is listed for this step.
Step 7: D-Fructose 6-phosphate + D-Glyceraldehyde 3-phosphate <=> D-Erythrose 4-phosphate + D-Xylulose 5-phosphate (R01067, EC 2.2.1.1). Catalysed by transketolase: tkt (K8M09_13550).
Step 8: D-Erythrose 4-phosphate + Glycerone phosphate => Sedoheptulose 1,7-bisphosphate. Sedoheptulose 1,7-bisphosphate <=> Glycerone phosphate + D-Erythrose 4-phosphate (R01829, EC 4.1.2.13). Catalysed by fructose-bisphosphate aldolase, class II: fba.
Step 9: From the product of step 7: D-Erythrose 4-phosphate + D-Fructose 6-phosphate => Sedoheptulose 7-phosphate + D-Glyceraldehyde 3-phosphate. Sedoheptulose 7-phosphate + D-Glyceraldehyde 3-phosphate <=> D-Erythrose 4-phosphate + D-Fructose 6-phosphate (R08575, EC 2.2.1.2). Catalysed by transaldolase: tal (K8M09_13530).
Step 10: From the product of step 8: Sedoheptulose 1,7-bisphosphate => Sedoheptulose 7-phosphate. Reaction R01845. No gene is listed for this step.
Step 11: Sedoheptulose 7-phosphate + D-Glyceraldehyde 3-phosphate <=> D-Ribose 5-phosphate + D-Xylulose 5-phosphate (R01641, EC 2.2.1.1). Catalysed by transketolase: tkt.
Step 12: D-Ribose 5-phosphate <=> D-Ribulose 5-phosphate (R01056, EC 5.3.1.6). Catalysed by ribose 5-phosphate isomerase A: rpiA (K8M09_09150).
Step 13: From the product of step 11: D-Xylulose 5-phosphate => D-Ribulose 5-phosphate. D-Ribulose 5-phosphate <=> D-Xylulose 5-phosphate (R01529, EC 5.1.3.1). Catalysed by ribulose-phosphate 3-epimerase: rpe (K8M09_08795).
Step 14: D-Ribulose 5-phosphate => D-Ribulose 1,5-bisphosphate. Reaction R01523. No gene is listed for this step.

## Further reactions
- Oxaloacetate => (S)-Malate. (S)-Malate + NAD+ <=> Oxaloacetate + NADH + H+ (R00342, EC 1.1.1.37). Catalysed by malate dehydrogenase: mdh (K8M09_15880).
- Oxaloacetate => Phosphoenolpyruvate. ATP + Oxaloacetate <=> ADP + Phosphoenolpyruvate + CO2 (R00341, EC 4.1.1.49). Catalysed by phosphoenolpyruvate carboxykinase (ATP): K8M09_17520.

The pathway described above: Carbon fixation in photosynthetic organisms - Shinella zoogloeoides
KEGG pathway szo00710
Class: Metabolism > Energy metabolism

## Modules complete in this genome
- CAM (Crassulacean acid metabolism), light (M00169)
